One subsystem of Gemmobacter-aquarius (paromita98/RECONSTRUCTION-OF-GENOME-SCALE-METABOLIC-MODEL), a genome-scale metabolic model of Paragemmobacter aquarius: 14 reactions and 6 genes.

1. L-Tryptophan:2-oxoglutarate aminotransferase, EC 2.6.1.1, 2.6.1.57, 2.6.1.27
   2-Oxoglutarate + L-Tryptophan <-> L-Glutamate + Indolepyruvate  (cytosol)
   Genes: NZ_CP028918_1_2445599_2446780 or NZ_CP028918_1_351560_352732

2. 5-Hydroxy-L-tryptophan:2-oxoglutarate aminotransferase, EC 2.6.1.1, 2.6.1.57, 2.6.1.27
   2-Oxoglutarate + 5-Hydroxy-L-tryptophan <-> L-Glutamate + 5-Hydroxyindolepyruvate  (cytosol)
   Genes: NZ_CP028918_1_2445599_2446780 or NZ_CP028918_1_351560_352732

3. Indolelactate:NAD+ oxidoreductase, EC 1.1.1.110, 1.1.1.222
   NAD + Indolelactate <-> H+ + NADH + Indolepyruvate  (cytosol)

4. 4-hydroxybenzaldehyde:NAD+ oxidoreductase, EC 1.2.1.28
   H2O + NAD + p-Hydroxybenzaldehyde <-> 2 H+ + NADH + 4-Hydroxybenzoate  (cytosol)
   Genes: NZ_CP028918_1_1433931_1432498 or NZ_CP028918_1_498080_499537 or NZ_CP028918_1_542245_540866 or NZ_CP028918_1_722600_724018

5. Phenyllactate:NAD+ oxidoreductase, EC 1.1.1.110, 1.1.1.222
   NAD + PLCT <-> H+ + NADH + Phenylpyruvate  (cytosol)

6. Phenyllactate:NADP+ oxidoreductase, EC 1.1.1.110, 1.1.1.222
   NADP + PLCT <-> H+ + NADPH + Phenylpyruvate  (cytosol)

7. 4-hydroxyphenyllactate:NAD+ oxidoreductase, EC 1.1.1.110, 1.1.1.222
   NAD + HPL <-> H+ + NADH + p-hydroxyphenylpyruvate  (cytosol)

8. (R)-3-(4-hydroxyphenyl)lactate:NAD+ 2-oxidoreductase, EC 1.1.1.110, 1.1.1.222
   NAD + (R)-3-(4-Hydroxyphenyl)lactate <-> H+ + NADH + p-hydroxyphenylpyruvate  (cytosol)

9. 4-Hydroxyphenyllactate:NADP+ oxidoreductase, EC 1.1.1.110, 1.1.1.222
   NADP + HPL <-> H+ + NADPH + p-hydroxyphenylpyruvate  (cytosol)

10. (R)-3-(4-hydroxyphenyl)lactate:NADP+ 2-oxidoreductase, EC 1.1.1.110, 1.1.1.222
   NADP + (R)-3-(4-Hydroxyphenyl)lactate <-> H+ + NADPH + p-hydroxyphenylpyruvate  (cytosol)

11. 3-hydroxybenzaldehyde:NAD+ oxidoreductase, EC 1.2.1.28
   H2O + NAD + 3-Hydroxybenzaldehyde <-> 2 H+ + NADH + 3-Hydroxybenzoate  (cytosol)
   Genes: NZ_CP028918_1_1433931_1432498 or NZ_CP028918_1_498080_499537 or NZ_CP028918_1_542245_540866 or NZ_CP028918_1_722600_724018

12. (E)-cinnamoyl-CoA:(R)-phenyllactate CoA-transferase, EC 2.8.3.17
   H+ + PLCT + Cinnamoyl-CoA -> (E)-Cinnamate + (R)-Phenyllactyl-CoA  (cytosol)

13. 3-(aryl)acryloyl-CoA:(R)-3-(aryl)lactate CoA-transferase, EC 2.8.3.17
   Indolelactate + (E)-3-(indol-3-yl)acryloyl-CoA <-> (R)-3-(indol-3-yl)lactoyl-CoA + (2E)-3-(1H-indol-3-yl)prop-2-enoate  (cytosol)

14. 3-(aryl)acryloyl-CoA:(R)-3-(aryl)lactate CoA-transferase, EC 2.8.3.17
   4-Coumaroyl-CoA + (R)-3-(4-Hydroxyphenyl)lactate <-> 4-Coumarate + (2R)-2-hydroxy-3-(4-hydroxyphenyl)propanoyl-CoA  (cytosol)

Subsystem: 4-hydroxybenzoate biosynthesis I (eukaryotes)